Organism: Ploceus nigricollis. Proteins placed by automatic annotation (unreviewed entries).

Sub-pathway: S-adenosyl-L-methionine from L-methionine
Step 1 of 1: methionine adenosyltransferase (EC 2.5.1.6). Genes: Mat2a (PLONIG_R09965, A0A7L0YEK6), Mat1a (PLONIG_R02356, A0A7L0YUX9)
  L-methionine + ATP + H2O = S-adenosyl-L-methionine + phosphate + diphosphate [RHEA:21080]

Not placed at a step:
Other members. Genes: Mat2b (PLONIG_R08590, A0A7L0YDT2)

Pathway: S-adenosyl-L-methionine biosynthesis (amino-acid biosynthesis) in Ploceus nigricollis.
